NP+001102326
Organism: Rattus norvegicus (translated from human by orthology)
Identifier: NP_001102326

Regulation collected from pathway and interaction resources:
- Phosphorylation at Ser30 by Csnk2a1 [HPRD, KEA, PhosphoSite, SIGNOR, phosphoELM; PMID 14608369, 15345747, 18452278, 18578522, 18669648, 18691976, 19651622, 19664994, 20058876, 20068231, 20166139, 17081983]; Csnk2a2 [HPRD, KEA, PhosphoSite, SIGNOR, phosphoELM; PMID 14608369, 15345747, 17081983]